Pyridoxal 5'-phosphate salvage in Streptomyces griseoflavus Tu4000

Class: Cofactor metabolism. Proteins placed by automatic annotation (unreviewed entries).

Sub-pathway: pyridoxal 5'-phosphate from pyridoxine 5'-phosphate
Step 1 of 1: pyridoxal 5'-phosphate synthase (EC 1.4.3.5). Genes: pdxH (SSRG_03579, D9XTS3)
  pyridoxine 5'-phosphate + O2 = pyridoxal 5'-phosphate + H2O2 [RHEA:15149]
  pyridoxamine 5'-phosphate + O2 + H2O = pyridoxal 5'-phosphate + H2O2 + NH4(+) [RHEA:15817]
